Protein homeostasis > ubiquitin-proteasome system > 26S proteasome > 20S core particle > beta-type components
Marchantia polymorpha, MapMan bin assignment (PLAZA 5.0)

Identifier: 19.2.5.1.2
Parent bin: Protein homeostasis > ubiquitin-proteasome system > 26S proteasome > 20S core particle
Child terms with annotated genes: Protein homeostasis > ubiquitin-proteasome system > 26S proteasome > 20S core particle > beta-type components > component beta type-1 (1); Protein homeostasis > ubiquitin-proteasome system > 26S proteasome > 20S core particle > beta-type components > component beta type-2 (1); Protein homeostasis > ubiquitin-proteasome system > 26S proteasome > 20S core particle > beta-type components > component beta type-3 (1); Protein homeostasis > ubiquitin-proteasome system > 26S proteasome > 20S core particle > beta-type components > component beta type-4 (1); Protein homeostasis > ubiquitin-proteasome system > 26S proteasome > 20S core particle > beta-type components > component beta type-5 (1); Protein homeostasis > ubiquitin-proteasome system > 26S proteasome > 20S core particle > beta-type components > component beta type-6 (1); Protein homeostasis > ubiquitin-proteasome system > 26S proteasome > 20S core particle > beta-type components > component beta type-7 (1)

Protein homeostasis > ubiquitin-proteasome system > 26S proteasome > 20S core particle > beta-type components > component beta type-1 (1):
Mapoly0016s0041

Protein homeostasis > ubiquitin-proteasome system > 26S proteasome > 20S core particle > beta-type components > component beta type-2 (1):
Mapoly0005s0254

Protein homeostasis > ubiquitin-proteasome system > 26S proteasome > 20S core particle > beta-type components > component beta type-3 (1):
- Mapoly0009s0221

Protein homeostasis > ubiquitin-proteasome system > 26S proteasome > 20S core particle > beta-type components > component beta type-4 (1):
Mapoly0044s0041

Protein homeostasis > ubiquitin-proteasome system > 26S proteasome > 20S core particle > beta-type components > component beta type-5 (1):
Mapoly0021s0078

Protein homeostasis > ubiquitin-proteasome system > 26S proteasome > 20S core particle > beta-type components > component beta type-6 (1):
Mapoly0019s0015

Protein homeostasis > ubiquitin-proteasome system > 26S proteasome > 20S core particle > beta-type components > component beta type-7 (1):
- Mapoly0052s0023
